Vitamins and Cofactor Biosynthesis in Eubacterium aggregans SR12
Subsystem of EMBL GEMs Eubacterium aggregans SR12, a genome-scale metabolic model of Eubacterium aggregans SR12. It holds 6 reactions and 4 genes.
The model file names no subsystems; reactions are grouped by the subsystem or pathway that their identifiers have in BiGG, VMH, KEGG or MetaCyc, so a group may be only a fragment of its pathway.

1. Hydroxymethylpyrimidine kinase (CTP) (HMPK2)
   4-Amino-5-hydroxymethyl-2-methylpyrimidine + CTP => 4-Amino-2-methyl-5-phosphomethylpyrimidine + CDP + H+  (cytosol)
   Genes: WP_090307183.1

2. Hydroxymethylpyrimidine kinase (UTP) (HMPK3)
   4-Amino-5-hydroxymethyl-2-methylpyrimidine + UTP => 4-Amino-2-methyl-5-phosphomethylpyrimidine + H+ + UDP  (cytosol)
   Genes: WP_090307183.1

3. Hydroxymethylpyrimidine kinase (GTP) (HMPK4)
   4-Amino-5-hydroxymethyl-2-methylpyrimidine + GTP => 4-Amino-2-methyl-5-phosphomethylpyrimidine + GDP + H+  (cytosol)
   Genes: WP_090307183.1

4. Phosphopantothenate-cysteine ligase (PPNCL), EC 6.3.2.5
   D-4'-Phosphopantothenate + CTP + L-Cysteine => N-((R)-4-Phosphopantothenoyl)-L-cysteine + CDP + H+ + Phosphate  (cytosol)
   Genes: WP_090304465.1

5. Oxygen Independent coproporphyrinogen-III oxidase (CPPPGOAN2)
   2 S-Adenosyl-L-methionine + Coproporphyrinogen III + 2 Nicotinamide adenine dinucleotide phosphate - reduced + 2 Ferredoxin (oxidized form 4:2) => 2 CO2 + 2 5'-Deoxyadenosine + 2 H+ + 2 L-Methionine + 2 Nicotinamide adenine dinucleotide phosphate + Protoporphyrinogen IX + 2 Ferredoxin (reduced form 4:2)  (cytosol)
   Genes: WP_090306162.1

6. 2C-methyl-D-erythritol 2,4 cyclodiphosphate dehydratase (MECDPDH4)
   2-C-methyl-D-erythritol 2,4-cyclodiphosphate + H+ + Ferredoxin (reduced form 4:2) => 1-hydroxy-2-methyl-2-(E)-butenyl 4-diphosphate + H2O + Ferredoxin (oxidized form 4:2)  (cytosol)
   Genes: WP_090304864.1

Genes: WP_090306162.1, WP_090307183.1, WP_090304864.1, WP_090304465.1